Hypericibacter-adhaerens (paromita98/RECONSTRUCTION-OF-GENOME-SCALE-METABOLIC-MODEL): propene degradation
Organism: Hypericibacter adhaerens
5 reactions and 4 genes.

reaction | equation | compartment | EC | gene rule | PMID
2-(2-(R)-Hydroxypropylthio)ethanesulfonate dehydrogenase | NAD + 2-(R)-Hydroxypropyl-CoM <-> H+ + NADH + 2-Oxopropyl-CoM | cytosol | 1.1.1.268 | NZ_CP042582_1_5345487_5344747 | -
2-(2-(S)-Hydroxypropylthio)ethanesulfonate dehydrogenase | NAD + 2-(S)-Hydroxypropyl-CoM <-> H+ + NADH + 2-Oxopropyl-CoM | cytosol | 1.1.1.269 | NZ_CP042582_1_5344704_5343931 | -
(R)-2-hydroxypropyl-CoM:2-mercaptoethanesulfonate lyase (epoxyalkane-ring-forming) | 2-(R)-Hydroxypropyl-CoM <-> CoM + (R)-1,2-Epoxypropane | cytosol | 4.4.1.23 | NZ_CP042582_1_5348534_5347410 | -
2-mercaptoethanesulfonate,acetoacetate:NADP+ oxidoreductase (decarboxylating) | NADP + Acetoacetate + CoM -> CO2 + NADPH + 2-Oxopropyl-CoM | cytosol | 1.8.1.5 | NZ_CP042582_1_5347046_5345487 | -
(S)-2-hydroxypropyl-CoM:2-mercaptoethanesulfonate lyase (epoxyalkane-ring-forming) | 2-(S)-Hydroxypropyl-CoM <-> CoM + (S)-1,2-Epoxypropane | cytosol | 4.4.1.23 | NZ_CP042582_1_5348534_5347410 | -